Adenosylcobalamin biosynthesis in Murinocardiopsis flavida

Class: Cofactor biosynthesis. Proteins placed by automatic annotation (unreviewed entries).

Sub-pathway: adenosylcobalamin from cob(II)yrinate a,c-diamide
Step 2 of 7: corrinoid adenosyltransferase (EC 2.5.1.17). Genes: CLV63_13515 (A0A2P8CMP4)
  2 cob(II)yrinate a,c diamide + reduced [electron-transfer flavoprotein] + 2 ATP = 2 adenosylcob(III)yrinate a,c-diamide + 2 triphosphate + oxidized [electron-transfer flavoprotein] + 3 H(+) [RHEA:11528]
  2 cob(II)alamin + reduced [electron-transfer flavoprotein] + 2 ATP = 2 adenosylcob(III)alamin + 2 triphosphate + oxidized [electron-transfer flavoprotein] + 3 H(+) [RHEA:28671]
